# Nitrogen metabolism - Paracoccus ferrooxidans
KEGG pathway pfeo00910
Organism: Paracoccus ferrooxidans (Prokaryotes > Bacteria > Alphaproteobacteria > Paracoccus)
Projected from a reference pathway through KEGG orthologs, so not all of it need apply to this organism.
Class: Metabolism > Energy metabolism

Denitrification, nitrate => nitrogen (module M00529, complete in this genome)
1. Nitrate <=> Nitrite. Nitrite + Acceptor + H2O <=> Nitrate + Reduced acceptor (R00798, EC 1.7.99.-). Catalysed by nitrate reductase / nitrite oxidoreductase, alpha subunit: E3U26_22515; nitrate reductase / nitrite oxidoreductase, beta subunit: narH (E3U26_22510); assimilatory nitrate reductase catalytic subunit: E3U26_23210; nitrate reductase gamma subunit: narI (E3U26_22500); nitrate reductase (cytochrome): napA (E3U26_15060).
Alternative to step 1: Nitrate => Nitrite. 2 Ferrocytochrome + Nitrate <=> 2 Ferricytochrome + Nitrite + H2O (R03071, EC 1.9.6.1). Catalysed by nitrate reductase (cytochrome): napA.
2. Nitrite => Nitric oxide. Nitric oxide + H2O + Ferricytochrome c <=> Nitrite + Ferrocytochrome c + H+ (R00783, EC 1.7.2.1). Catalysed by nitrite reductase (NO-forming) / hydroxylamine reductase: E3U26_09950. Alternatively: Nitric oxide + H2O + Oxidized azurin <=> Nitrite + Reduced azurin + H+ (R00785, EC 1.7.2.1). Catalysed by nitrite reductase (NO-forming) / hydroxylamine reductase: E3U26_09950.
3. Nitric oxide => Nitrous oxide. 2 Nitric oxide + 2 Ferrocytochrome c + 2 H+ <=> Nitrous oxide + 2 Ferricytochrome c + H2O (R00294, EC 1.7.2.5). Catalysed by nitric oxide reductase subunit B: E3U26_09970.
4. Nitrous oxide => Nitrogen. Nitrogen + 2 Ferricytochrome c + H2O <=> Nitrous oxide + 2 Ferrocytochrome c + 2 H+ (R02804, EC 1.7.2.4). Catalysed by nitrous-oxide reductase: nosZ (E3U26_22430).

Assimilatory nitrate reduction, nitrate => ammonia (module M00531, complete in this genome)
1. Nitrate <=> Nitrite. Reaction R00798 (E3U26_22515, narH, E3U26_23210, narI, napA), as in step 1 of module M00529.
2. Nitrite => Ammonia. Ammonia + 3 NAD+ + 2 H2O <=> Nitrite + 3 NADH + 3 H+ (R00787, EC 1.7.1.4). Catalysed by nitrite reductase [NAD(P)H] small subunit: nirD (E3U26_23220); nitrite reductase [NAD(P)H] large subunit: E3U26_23225. Alternatively: Ammonia + 3 NADP+ + 2 H2O <=> Nitrite + 3 NADPH + 3 H+ (R00789, EC 1.7.1.4). Catalysed by nitrite reductase [NAD(P)H] small subunit: nirD; nitrite reductase [NAD(P)H] large subunit: E3U26_23225.

Further reactions
Nitrate => Nitrite. Nitrate + Hydroquinone <=> Nitrite + Quinone + H2O (R09497, EC 1.7.5.1). Catalysed by nitrate reductase / nitrite oxidoreductase, alpha subunit: E3U26_22515; nitrate reductase / nitrite oxidoreductase, beta subunit: narH; nitrate reductase gamma subunit: narI.
Carbamoyl phosphate => Carbamate. ATP + Carbamate <=> ADP + Carbamoyl phosphate (R01395, EC 2.7.2.2). Catalysed by carbamate kinase: arcC (E3U26_11815), arcC (E3U26_18700).
Ammonia => L-Glutamine. ATP + L-Glutamate + Ammonia <=> ADP + Orthophosphate + L-Glutamine (R00253, EC 6.3.1.2). Catalysed by glutamine synthetase: E3U26_00240, E3U26_02865, glnT (E3U26_07505), glnA (E3U26_17360), E3U26_23625.
L-Glutamate <=> Ammonia. L-Glutamate + NAD+ + H2O <=> 2-Oxoglutarate + Ammonia + NADH + H+ (R00243, EC 1.4.1.3). Catalysed by glutamate dehydrogenase (NAD(P)+): E3U26_02060.
L-Glutamate <=> Ammonia. L-Glutamate + NADP+ + H2O <=> 2-Oxoglutarate + Ammonia + NADPH + H+ (R00248, EC 1.4.1.13, 1.4.1.3, 1.4.1.4). Catalysed by glutamate dehydrogenase (NAD(P)+): E3U26_02060; glutamate dehydrogenase (NADP+): E3U26_19210; glutamate synthase (NADPH) large chain: gltB (E3U26_10065); glutamate synthase (NADPH) small chain: E3U26_10075.
L-Glutamine => L-Glutamate. 2 L-Glutamate + NADP+ <=> L-Glutamine + 2-Oxoglutarate + NADPH + H+ (R00114, EC 1.4.1.13). Catalysed by glutamate synthase (NADPH) large chain: gltB; glutamate synthase (NADPH) small chain: E3U26_10075.
CO2 => HCO3-. HCO3- + H+ <=> CO2 + H2O (R10092, EC 4.2.1.1). Catalysed by carbonic anhydrase: E3U26_09140; carbonic anhydrase: E3U26_20870.
Hydroxylamine => Ammonia. Ammonia + NAD+ + H2O <=> Hydroxylamine + NADH + H+ (R00143, EC 1.7.99.1). Catalysed by nitrite reductase (NO-forming) / hydroxylamine reductase: E3U26_09950.
2-Nitropropane => Nitrite. Ethylnitronate + Oxygen + Reduced FMN <=> Acetaldehyde + Nitrite + FMN + H2O (R00025, EC 1.13.12.16). Catalysed by nitronate monooxygenase: E3U26_08340, E3U26_23435.

Other genes on the map
E3U26_22520: MFS transporter [K02575]
E3U26_23230: NarK/NasA family nitrate transporter [K02575]

Modules complete in this genome
Denitrification, nitrate => nitrogen (M00529)
Assimilatory nitrate reduction, nitrate => ammonia (M00531)
